Organism: Pneumocystis murina B123. Proteins placed by automatic annotation (unreviewed entries).

Member. Genes: PNEG_03177 (M7NMA5)
  ATP + H2O = ADP + phosphate + H(+) [RHEA:13065]
Other members. Genes: MEF1 (PNEG_03124, M7NNF2)

Pathway: polypeptide chain elongation (protein biosynthesis) in Pneumocystis murina B123.
